Glutathione metabolism in Achromobacter animicus

Class: Sulfur metabolism. Proteins placed by automatic annotation (unreviewed entries).

Member: glutathione gamma-glutamate hydrolase (EC 3.4.19.13); gamma-glutamyltransferase (EC 2.3.2.2). Genes: ywrD_2 (LMG26690_03607, A0A6S7A7B4)
  glutathione + H2O = L-cysteinylglycine + L-glutamate [RHEA:28807]
  an N-terminal (5-L-glutamyl)-[peptide] + an alpha-amino acid = 5-L-glutamyl amino acid + an N-terminal L-alpha-aminoacyl-[peptide] [RHEA:23904]
  an S-substituted glutathione + H2O = an S-substituted L-cysteinylglycine + L-glutamate [RHEA:59468]
Member: glutathione gamma-glutamate hydrolase (EC 3.4.19.13); gamma-glutamyltransferase (EC 2.3.2.2). Genes: ggt (LMG26690_02381, A0A6S7AMT6)
  glutathione + H2O = L-cysteinylglycine + L-glutamate [RHEA:28807]
  an S-substituted glutathione + H2O = an S-substituted L-cysteinylglycine + L-glutamate [RHEA:59468]
  an N-terminal (5-L-glutamyl)-[peptide] + an alpha-amino acid = 5-L-glutamyl amino acid + an N-terminal L-alpha-aminoacyl-[peptide] [RHEA:23904]
